GDP-L-fucose biosynthesis via de novo pathway in Jeotgalibacillus proteolyticus

Class: Nucleotide-sugar biosynthesis. Proteins placed by automatic annotation (unreviewed entries).

Sub-pathway: GDP-L-fucose from GDP-alpha-D-mannose
Step 2 of 2: GDP-L-fucose synthase (EC 1.1.1.271). Genes: fcl (C4B60_13195, A0A2S5G9A0)
  GDP-beta-L-fucose + NADP(+) = GDP-4-dehydro-alpha-D-rhamnose + NADPH + H(+) [RHEA:18885]
